Organism: Populus trichocarpa
Source: PlantRegMap (part 1 of 2)
Method: promoter scan with the factor's binding motif, no further support

Genes with the motif in their promoter (2372):
Potri.001G000200 Potri.001G001300 Potri.001G001400 Potri.001G002600 Potri.001G004500 Potri.001G010900 Potri.001G015800 Potri.001G018300 Potri.001G019400 Potri.001G021100 Potri.001G022300 Potri.001G025600 Potri.001G025900 Potri.001G026500 Potri.001G027900 Potri.001G029300 Potri.001G029700 Potri.001G030800 Potri.001G033200 Potri.001G038600 Potri.001G038800 Potri.001G041600 Potri.001G042900 Potri.001G045100 Potri.001G045500
Potri.001G045800 Potri.001G045900 Potri.001G051600 Potri.001G053100 Potri.001G053400 Potri.001G053800 Potri.001G054900 Potri.001G055200 Potri.001G056900 Potri.001G057900 Potri.001G058800 Potri.001G059700 Potri.001G060600 Potri.001G068400 Potri.001G069200 Potri.001G071100 Potri.001G072300 Potri.001G073100 Potri.001G074800 Potri.001G075000 Potri.001G075900 Potri.001G076000 Potri.001G079300 Potri.001G079900 Potri.001G084100
Potri.001G085300 Potri.001G085500 Potri.001G086300 Potri.001G089500 Potri.001G090400 Potri.001G093700 Potri.001G096500 Potri.001G097900 Potri.001G098300 Potri.001G100600 Potri.001G101400 Potri.001G103400 Potri.001G105700 Potri.001G107300 Potri.001G114400 Potri.001G117900 Potri.001G120700 Potri.001G121900 Potri.001G122600 Potri.001G124800 Potri.001G125100 Potri.001G129300 Potri.001G130600 Potri.001G133800 Potri.001G136500
Potri.001G137200 Potri.001G137900 Potri.001G139300 Potri.001G139400 Potri.001G140900 Potri.001G141800 Potri.001G144200 Potri.001G144500 Potri.001G148600 Potri.001G154000 Potri.001G161600 Potri.001G162000 Potri.001G163300 Potri.001G165200 Potri.001G166400 Potri.001G167600 Potri.001G168500 Potri.001G169300 Potri.001G170600 Potri.001G171100 Potri.001G174800 Potri.001G174900 Potri.001G175000 Potri.001G176300 Potri.001G177000
Potri.001G179300 Potri.001G179500 Potri.001G179600 Potri.001G180400 Potri.001G181000 Potri.001G181600 Potri.001G185000 Potri.001G185300 Potri.001G187400 Potri.001G188000 Potri.001G191000 Potri.001G195200 Potri.001G196200 Potri.001G199700 Potri.001G202800 Potri.001G203900 Potri.001G204900 Potri.001G205100 Potri.001G205600 Potri.001G206900 Potri.001G208800 Potri.001G209000 Potri.001G209400 Potri.001G211800 Potri.001G212100
Potri.001G214500 Potri.001G215200 Potri.001G216200 Potri.001G218300 Potri.001G220000 Potri.001G222300 Potri.001G224900 Potri.001G227600 Potri.001G228100 Potri.001G229500 Potri.001G230300 Potri.001G231400 Potri.001G231600 Potri.001G232200 Potri.001G233800 Potri.001G240300 Potri.001G241000 Potri.001G243900 Potri.001G246800 Potri.001G249700 Potri.001G252400 Potri.001G254800 Potri.001G255000 Potri.001G255800 Potri.001G256400
Potri.001G256600 Potri.001G257000 Potri.001G258400 Potri.001G258900 Potri.001G260600 Potri.001G260700 Potri.001G261000 Potri.001G261900 Potri.001G262500 Potri.001G263500 Potri.001G264700 Potri.001G265800 Potri.001G266500 Potri.001G266600 Potri.001G268200 Potri.001G270700 Potri.001G271000 Potri.001G273100 Potri.001G278200 Potri.001G278700 Potri.001G280400 Potri.001G284500 Potri.001G286600 Potri.001G287400 Potri.001G288400
Potri.001G288500 Potri.001G291900 Potri.001G296700 Potri.001G297600 Potri.001G298200 Potri.001G298700 Potri.001G300600 Potri.001G300900 Potri.001G303800 Potri.001G303900 Potri.001G304500 Potri.001G305200 Potri.001G305300 Potri.001G305900 Potri.001G312100 Potri.001G312900 Potri.001G314100 Potri.001G314200 Potri.001G315700 Potri.001G316200 Potri.001G316500 Potri.001G316600 Potri.001G316900 Potri.001G317400 Potri.001G318000
Potri.001G318200 Potri.001G320300 Potri.001G320500 Potri.001G320800 Potri.001G322300 Potri.001G324800 Potri.001G325600 Potri.001G326300 Potri.001G327200 Potri.001G329700 Potri.001G331800 Potri.001G331900 Potri.001G332700 Potri.001G333500 Potri.001G337400 Potri.001G340500 Potri.001G341200 Potri.001G341400 Potri.001G341600 Potri.001G342900 Potri.001G345800 Potri.001G350900 Potri.001G352900 Potri.001G357200 Potri.001G360400
Potri.001G362100 Potri.001G364800 Potri.001G365500 Potri.001G367400 Potri.001G367700 Potri.001G369900 Potri.001G376500 Potri.001G376700 Potri.001G380400 Potri.001G381500 Potri.001G381600 Potri.001G382300 Potri.001G382500 Potri.001G383000 Potri.001G383400 Potri.001G383800 Potri.001G385600 Potri.001G387400 Potri.001G387800 Potri.001G392800 Potri.001G397400 Potri.001G397700 Potri.001G397800 Potri.001G402900 Potri.001G403300
Potri.001G404800 Potri.001G405000 Potri.001G406000 Potri.001G406100 Potri.001G407400 Potri.001G407500 Potri.001G407600 Potri.001G408000 Potri.001G408300 Potri.001G411000 Potri.001G413800 Potri.001G421500 Potri.001G422500 Potri.001G427100 Potri.001G428500 Potri.001G430600 Potri.001G435900 Potri.001G437800 Potri.001G442300 Potri.001G443700 Potri.001G443900 Potri.001G444100 Potri.001G444500 Potri.001G444900 Potri.001G445000
Potri.001G445700 Potri.001G446600 Potri.001G449200 Potri.001G451300 Potri.001G457200 Potri.001G458300 Potri.001G464200 Potri.001G464900 Potri.001G466400 Potri.001G467300 Potri.001G467700 Potri.001G472600 Potri.001G472700 Potri.002G002700 Potri.002G003100 Potri.002G004500 Potri.002G004600 Potri.002G005900 Potri.002G007000 Potri.002G007300 Potri.002G010800 Potri.002G013500 Potri.002G014200 Potri.002G016700 Potri.002G017400
Potri.002G027900 Potri.002G029000 Potri.002G032700 Potri.002G033900 Potri.002G038100 Potri.002G038900 Potri.002G040700 Potri.002G041000 Potri.002G041400 Potri.002G043400 Potri.002G044300 Potri.002G047100 Potri.002G048300 Potri.002G048900 Potri.002G050100 Potri.002G051800 Potri.002G052000 Potri.002G053100 Potri.002G058800 Potri.002G059200 Potri.002G061300 Potri.002G062600 Potri.002G064800 Potri.002G065200 Potri.002G066300
Potri.002G067800 Potri.002G071000 Potri.002G071400 Potri.002G071500 Potri.002G072900 Potri.002G073800 Potri.002G074000 Potri.002G077400 Potri.002G077800 Potri.002G082000 Potri.002G082300 Potri.002G084300 Potri.002G089800 Potri.002G093400 Potri.002G097200 Potri.002G098700 Potri.002G099300 Potri.002G101200 Potri.002G103600 Potri.002G103800 Potri.002G105000 Potri.002G106300 Potri.002G110000 Potri.002G111200 Potri.002G112100
Potri.002G115900 Potri.002G117800 Potri.002G118700 Potri.002G118800 Potri.002G119400 Potri.002G120300 Potri.002G123200 Potri.002G127200 Potri.002G129600 Potri.002G130700 Potri.002G131000 Potri.002G131100 Potri.002G133100 Potri.002G133700 Potri.002G134000 Potri.002G135000 Potri.002G139000 Potri.002G140200 Potri.002G140400 Potri.002G140600 Potri.002G142200 Potri.002G149300 Potri.002G151000 Potri.002G153900 Potri.002G154100
Potri.002G154500 Potri.002G154600 Potri.002G155000 Potri.002G155800 Potri.002G156800 Potri.002G158900 Potri.002G163300 Potri.002G165300 Potri.002G169200 Potri.002G169300 Potri.002G172500 Potri.002G176600 Potri.002G177300 Potri.002G177800 Potri.002G178600 Potri.002G180300 Potri.002G183600 Potri.002G183700 Potri.002G183900 Potri.002G187300 Potri.002G187500 Potri.002G188300 Potri.002G190800 Potri.002G193900 Potri.002G194400
Potri.002G197600 Potri.002G199500 Potri.002G199800 Potri.002G202300 Potri.002G203200 Potri.002G204400 Potri.002G204700 Potri.002G205800 Potri.002G208500 Potri.002G208600 Potri.002G208800 Potri.002G209000 Potri.002G209300 Potri.002G209500 Potri.002G209600 Potri.002G211600 Potri.002G211900 Potri.002G212000 Potri.002G212400 Potri.002G214100 Potri.002G214500 Potri.002G223900 Potri.002G224800 Potri.002G225700 Potri.002G226400
Potri.002G227500 Potri.002G231500 Potri.002G235800 Potri.002G240600 Potri.002G240800 Potri.002G242500 Potri.002G242700 Potri.002G243300 Potri.002G244600 Potri.002G246000 Potri.002G247100 Potri.002G249600 Potri.002G249700 Potri.002G255000 Potri.002G260800 Potri.002G261700 Potri.002G263100 Potri.003G000200 Potri.003G001100 Potri.003G003600 Potri.003G004600 Potri.003G005500 Potri.003G005700 Potri.003G019800 Potri.003G020200
Potri.003G023700 Potri.003G024000 Potri.003G024500 Potri.003G025800 Potri.003G031800 Potri.003G033300 Potri.003G034000 Potri.003G036000 Potri.003G040000 Potri.003G046900 Potri.003G050100 Potri.003G050500 Potri.003G056200 Potri.003G058700 Potri.003G059200 Potri.003G059900 Potri.003G062100 Potri.003G062400 Potri.003G062500 Potri.003G064500 Potri.003G066300 Potri.003G067900 Potri.003G068400 Potri.003G072700 Potri.003G075700
Potri.003G076000 Potri.003G076100 Potri.003G078000 Potri.003G078100 Potri.003G080100 Potri.003G080200 Potri.003G081900 Potri.003G085200 Potri.003G085800 Potri.003G085900 Potri.003G090000 Potri.003G091500 Potri.003G092200 Potri.003G093100 Potri.003G093700 Potri.003G093900 Potri.003G094300 Potri.003G095300 Potri.003G095700 Potri.003G097100 Potri.003G097400 Potri.003G097600 Potri.003G101600 Potri.003G103200 Potri.003G105700
Potri.003G106000 Potri.003G107400 Potri.003G108000 Potri.003G116000 Potri.003G116700 Potri.003G117100 Potri.003G117500 Potri.003G127000 Potri.003G131100 Potri.003G131700 Potri.003G133300 Potri.003G134100 Potri.003G134200 Potri.003G134600 Potri.003G135600 Potri.003G139000 Potri.003G141100 Potri.003G142600 Potri.003G142800 Potri.003G144600 Potri.003G145700 Potri.003G147800 Potri.003G149000 Potri.003G149100 Potri.003G149200
Potri.003G150700 Potri.003G152800 Potri.003G153300 Potri.003G154800 Potri.003G158500 Potri.003G159700 Potri.003G160100 Potri.003G160400 Potri.003G164200 Potri.003G165200 Potri.003G167000 Potri.003G168300 Potri.003G172600 Potri.003G175200 Potri.003G178700 Potri.003G180200 Potri.003G186700 Potri.003G189000 Potri.003G189300 Potri.003G192000 Potri.003G196200 Potri.003G196700 Potri.003G197900 Potri.003G200000 Potri.003G202500
Potri.003G202800 Potri.003G205300 Potri.003G206300 Potri.003G212500 Potri.003G213400 Potri.003G213600 Potri.003G216400 Potri.003G221000 Potri.003G224000 Potri.004G000100 Potri.004G000200 Potri.004G000700 Potri.004G001800 Potri.004G003700 Potri.004G004600 Potri.004G004700 Potri.004G007600 Potri.004G010500 Potri.004G015000 Potri.004G017300 Potri.004G018000 Potri.004G019600 Potri.004G028100 Potri.004G029800 Potri.004G030300
Potri.004G030800 Potri.004G031000 Potri.004G032700 Potri.004G033500 Potri.004G034100 Potri.004G034300 Potri.004G036500 Potri.004G038900 Potri.004G045700 Potri.004G046500 Potri.004G047000 Potri.004G047600 Potri.004G047800 Potri.004G050100 Potri.004G053200 Potri.004G055100 Potri.004G057800 Potri.004G059500 Potri.004G062400 Potri.004G063500 Potri.004G067000 Potri.004G074000 Potri.004G075100 Potri.004G080600 Potri.004G081800
Potri.004G082500 Potri.004G082600 Potri.004G083000 Potri.004G086700 Potri.004G086900 Potri.004G088300 Potri.004G088600 Potri.004G092900 Potri.004G093100 Potri.004G094200 Potri.004G094800 Potri.004G095100 Potri.004G096700 Potri.004G100400 Potri.004G102200 Potri.004G102700 Potri.004G103100 Potri.004G106000 Potri.004G108500 Potri.004G108900 Potri.004G109700 Potri.004G112400 Potri.004G112800 Potri.004G114300 Potri.004G114400
Potri.004G114500 Potri.004G116500 Potri.004G118300 Potri.004G118700 Potri.004G118900 Potri.004G121800 Potri.004G123100 Potri.004G125000 Potri.004G125300 Potri.004G127300 Potri.004G128300 Potri.004G128700 Potri.004G130700 Potri.004G131200 Potri.004G135600 Potri.004G138600 Potri.004G140900 Potri.004G141200 Potri.004G143700 Potri.004G147800 Potri.004G148300 Potri.004G151900 Potri.004G153600 Potri.004G154000 Potri.004G155200
Potri.004G156400 Potri.004G157000 Potri.004G160200 Potri.004G160300 Potri.004G161000 Potri.004G161100 Potri.004G164500 Potri.004G165900 Potri.004G166400 Potri.004G167700 Potri.004G168000 Potri.004G168900 Potri.004G170600 Potri.004G173000 Potri.004G173600 Potri.004G174900 Potri.004G175400 Potri.004G175900 Potri.004G177600 Potri.004G177900 Potri.004G178100 Potri.004G178200 Potri.004G184400 Potri.004G184700 Potri.004G194200
Potri.004G195400 Potri.004G195900 Potri.004G202000 Potri.004G202400 Potri.004G203700 Potri.004G204200 Potri.004G206900 Potri.004G207900 Potri.004G208800 Potri.004G209900 Potri.004G210900 Potri.004G213400 Potri.004G218100 Potri.004G230100 Potri.004G232000 Potri.004G232400 Potri.004G232500 Potri.004G233100 Potri.004G234200 Potri.004G235000 Potri.004G236200 Potri.005G003000 Potri.005G003600 Potri.005G004200 Potri.005G005900
Potri.005G008200 Potri.005G010000 Potri.005G011200 Potri.005G012900 Potri.005G013700 Potri.005G014600 Potri.005G015500 Potri.005G016000 Potri.005G016300 Potri.005G016400 Potri.005G017700 Potri.005G019100 Potri.005G020500 Potri.005G021500 Potri.005G022600 Potri.005G030800 Potri.005G031300 Potri.005G031700 Potri.005G033700 Potri.005G039200 Potri.005G039700 Potri.005G043400 Potri.005G044900 Potri.005G045600 Potri.005G047500
Potri.005G050500 Potri.005G050600 Potri.005G053100 Potri.005G055100 Potri.005G056000 Potri.005G057300 Potri.005G059200 Potri.005G060400 Potri.005G063200 Potri.005G063600 Potri.005G064200 Potri.005G070800 Potri.005G073700 Potri.005G073900 Potri.005G075500 Potri.005G077600 Potri.005G078000 Potri.005G079300 Potri.005G081000 Potri.005G084300 Potri.005G086000 Potri.005G088300 Potri.005G093000 Potri.005G093200 Potri.005G096900
Potri.005G097600 Potri.005G097900 Potri.005G098300 Potri.005G099900 Potri.005G100800 Potri.005G103500 Potri.005G104300 Potri.005G106000 Potri.005G106200 Potri.005G106300 Potri.005G109400 Potri.005G111400 Potri.005G113200 Potri.005G114000 Potri.005G114800 Potri.005G115400 Potri.005G115900 Potri.005G116200 Potri.005G117100 Potri.005G120000 Potri.005G121600 Potri.005G121700 Potri.005G124400 Potri.005G124500 Potri.005G125400
Potri.005G127600 Potri.005G128200 Potri.005G128800 Potri.005G128900 Potri.005G129800 Potri.005G130200 Potri.005G130900 Potri.005G131000 Potri.005G135500 Potri.005G136200 Potri.005G136700 Potri.005G137100 Potri.005G138300 Potri.005G139800 Potri.005G141000 Potri.005G142000 Potri.005G147000 Potri.005G147300 Potri.005G150400 Potri.005G150800 Potri.005G151400 Potri.005G152000 Potri.005G153100 Potri.005G153200 Potri.005G153300
Potri.005G155200 Potri.005G160400 Potri.005G160700 Potri.005G160900 Potri.005G164000 Potri.005G165500 Potri.005G166100 Potri.005G166500 Potri.005G166600 Potri.005G167600 Potri.005G169400 Potri.005G171500 Potri.005G173800 Potri.005G175100 Potri.005G177100 Potri.005G177300 Potri.005G177400 Potri.005G178000 Potri.005G178700 Potri.005G178800 Potri.005G181700 Potri.005G184900 Potri.005G185800 Potri.005G186500 Potri.005G186700
Potri.005G187700 Potri.005G191800 Potri.005G192900 Potri.005G193900 Potri.005G196900 Potri.005G198000 Potri.005G199100 Potri.005G200600 Potri.005G201200 Potri.005G201600 Potri.005G202300 Potri.005G207200 Potri.005G208800 Potri.005G212800 Potri.005G213100 Potri.005G215900 Potri.005G216100 Potri.005G221600 Potri.005G224400 Potri.005G226600 Potri.005G232200 Potri.005G235100 Potri.005G235600 Potri.005G237400 Potri.005G238100
Potri.005G238400 Potri.005G238500 Potri.005G238900 Potri.005G239800 Potri.005G243000 Potri.005G244400 Potri.005G247300 Potri.005G247700 Potri.005G247900 Potri.005G249700 Potri.005G252300 Potri.005G253700 Potri.005G258600 Potri.005G259300 Potri.005G259600 Potri.005G259800 Potri.005G259900 Potri.006G000200 Potri.006G000300 Potri.006G000800 Potri.006G002700 Potri.006G002900 Potri.006G004900 Potri.006G006300 Potri.006G009200
Potri.006G011000 Potri.006G014100 Potri.006G016600 Potri.006G017100 Potri.006G026500 Potri.006G026600 Potri.006G031200 Potri.006G031600 Potri.006G031800 Potri.006G034100 Potri.006G034500 Potri.006G036000 Potri.006G036200 Potri.006G040100 Potri.006G040900 Potri.006G041200 Potri.006G041700 Potri.006G045200 Potri.006G047300 Potri.006G050000 Potri.006G056600 Potri.006G062600 Potri.006G064700 Potri.006G067200 Potri.006G067400
Potri.006G067500 Potri.006G070800 Potri.006G071800 Potri.006G071900 Potri.006G072400 Potri.006G076800 Potri.006G077400 Potri.006G080100 Potri.006G081700 Potri.006G086300 Potri.006G086400 Potri.006G087200 Potri.006G087400 Potri.006G091700 Potri.006G093000 Potri.006G095100 Potri.006G095200 Potri.006G098000 Potri.006G105300 Potri.006G106800 Potri.006G113400 Potri.006G119500 Potri.006G123200 Potri.006G124200 Potri.006G124800
Potri.006G127900 Potri.006G128300 Potri.006G130300 Potri.006G135400 Potri.006G136300 Potri.006G141000 Potri.006G141700 Potri.006G141900 Potri.006G147100 Potri.006G150600 Potri.006G153500 Potri.006G161700 Potri.006G163600 Potri.006G163700 Potri.006G165900 Potri.006G166200 Potri.006G168200 Potri.006G169400 Potri.006G169700 Potri.006G169900 Potri.006G170000 Potri.006G170100 Potri.006G179200 Potri.006G183400 Potri.006G186200
Potri.006G186300 Potri.006G189800 Potri.006G191400 Potri.006G196000 Potri.006G197500 Potri.006G198100 Potri.006G198800 Potri.006G201100 Potri.006G201400 Potri.006G203800 Potri.006G206500 Potri.006G208500 Potri.006G208900 Potri.006G210500 Potri.006G211000 Potri.006G212300 Potri.006G213800 Potri.006G214300 Potri.006G215200 Potri.006G217500 Potri.006G217600 Potri.006G223300 Potri.006G223600 Potri.006G223700 Potri.006G224000
Potri.006G224200 Potri.006G226800 Potri.006G228500 Potri.006G231800 Potri.006G240000 Potri.006G241700 Potri.006G242800 Potri.006G244700 Potri.006G250600 Potri.006G254800 Potri.006G256400 Potri.006G258000 Potri.006G259500 Potri.006G259600 Potri.006G261500 Potri.006G264500 Potri.006G264600 Potri.006G267700 Potri.006G270200 Potri.006G271600 Potri.006G272000 Potri.006G273000 Potri.006G274000 Potri.006G274300 Potri.006G275000
Potri.006G275200 Potri.006G275800 Potri.006G278500 Potri.006G280500 Potri.006G280700 Potri.006G281000 Potri.007G002100 Potri.007G003900 Potri.007G007800 Potri.007G009200 Potri.007G010800 Potri.007G011500 Potri.007G012200 Potri.007G012300 Potri.007G013600 Potri.007G015900 Potri.007G017800 Potri.007G018100 Potri.007G020900 Potri.007G022300 Potri.007G024300 Potri.007G026200 Potri.007G027000 Potri.007G027100 Potri.007G030700
Potri.007G031400 Potri.007G034100 Potri.007G039700 Potri.007G039800 Potri.007G040000 Potri.007G040700 Potri.007G042300 Potri.007G042600 Potri.007G043800 Potri.007G044500 Potri.007G045000 Potri.007G046000 Potri.007G048900 Potri.007G051300 Potri.007G053000 Potri.007G053700 Potri.007G055000 Potri.007G055100 Potri.007G061800 Potri.007G062000 Potri.007G062800 Potri.007G063000 Potri.007G064400 Potri.007G064500 Potri.007G066400
Potri.007G067200 Potri.007G068200 Potri.007G069100 Potri.007G069200 Potri.007G071500 Potri.007G074100 Potri.007G074600 Potri.007G075400 Potri.007G075800 Potri.007G076700 Potri.007G077500 Potri.007G077600 Potri.007G078100 Potri.007G080800 Potri.007G081700 Potri.007G085300 Potri.007G088300 Potri.007G088400 Potri.007G090400 Potri.007G090800 Potri.007G090900 Potri.007G093300 Potri.007G095700 Potri.007G096500 Potri.007G096600
Potri.007G098400 Potri.007G099100 Potri.007G103000 Potri.007G103800 Potri.007G104700 Potri.007G105400 Potri.007G106300 Potri.007G106400 Potri.007G109000 Potri.007G112300 Potri.007G114700 Potri.007G115900 Potri.007G117400 Potri.007G118800 Potri.007G131200 Potri.007G132000 Potri.007G132600 Potri.007G133400 Potri.007G134100 Potri.007G136500 Potri.007G137400 Potri.007G137500 Potri.007G142900 Potri.007G143600 Potri.007G143800
Potri.007G144800 Potri.007G145900 Potri.007G146000 Potri.007G147000 Potri.008G001900 Potri.008G006500 Potri.008G007000 Potri.008G008100 Potri.008G008800 Potri.008G009800 Potri.008G011000 Potri.008G012700 Potri.008G014600 Potri.008G017000 Potri.008G017400 Potri.008G022500 Potri.008G025800 Potri.008G027700 Potri.008G028000 Potri.008G029200 Potri.008G031000 Potri.008G031400 Potri.008G031500 Potri.008G032100 Potri.008G032900
Potri.008G035200 Potri.008G036600 Potri.008G036900 Potri.008G037700 Potri.008G038100 Potri.008G038300 Potri.008G040700 Potri.008G042400 Potri.008G043400 Potri.008G043500 Potri.008G043700 Potri.008G045100 Potri.008G047800 Potri.008G048700 Potri.008G051200 Potri.008G051800 Potri.008G055100 Potri.008G055900 Potri.008G056100 Potri.008G056200 Potri.008G056300 Potri.008G062100 Potri.008G062600 Potri.008G068500 Potri.008G068900
Potri.008G069200 Potri.008G072000 Potri.008G072200 Potri.008G073400 Potri.008G073800 Potri.008G076100 Potri.008G076300 Potri.008G081300 Potri.008G082800 Potri.008G086400 Potri.008G089100 Potri.008G090400 Potri.008G090900 Potri.008G091500 Potri.008G096400 Potri.008G096500 Potri.008G102000 Potri.008G102400 Potri.008G104100 Potri.008G104500 Potri.008G108400 Potri.008G115900 Potri.008G116400 Potri.008G117800 Potri.008G118000
Potri.008G118400 Potri.008G119800 Potri.008G120600 Potri.008G121700 Potri.008G124700 Potri.008G125800 Potri.008G126000 Potri.008G128100 Potri.008G129000 Potri.008G131700 Potri.008G135900 Potri.008G136300 Potri.008G138400 Potri.008G140800 Potri.008G143000 Potri.008G143600 Potri.008G145600 Potri.008G146600 Potri.008G147300 Potri.008G149800 Potri.008G150200 Potri.008G150500 Potri.008G151300 Potri.008G151600 Potri.008G152300

Regulon: Potri.001G267300 targets
